AGORA2 Rhodococcus equi 103S: Valine, leucine, and isoleucine metabolism
Organism: Rhodococcus equi 103S
45 reactions and 148 genes.

1. (S)-2-methylbutanoyl-CoA:enzyme N6-(dihydrolipoyl)lysine S-(2-methylbutanoyl)transferase, EC 2.3.1.168
   2-methylbutanoyl-CoA(4-) + dihydrolipoamide <-> S-(2-Methylbutanoyl)-dihydrolipoamide + CoA  (cytosol)
   Genes: REQ_RS13920

2. 3-methylbutanoyl-CoA:enzyme N6-(dihydrolipoyl)lysine, EC 2.3.1.168
   dihydrolipoamide + Isovaleryl-CoA <-> S-(2-Methylbutanoyl)-dihydrolipoamide + CoA  (cytosol)
   Genes: REQ_RS13920

3. (S)-2-methylbutanoyl-coa[c]:acceptor 2,3-oxidoreductase, EC 1.3.8.1, 1.3.8.7, 1.3.99.12
   2-methylbutanoyl-CoA(4-) + FAD <-> 2-methylcrotonoyl-CoA(4-) + FADH2  (cytosol)
   Genes: REQ_RS08380 or REQ_RS15960

4. 3-hydroxyisobutyryl-CoA hydrolase, EC 3.1.2.4
   (S)-3-Hydroxyisobutyryl-CoA + H2O -> 3-hydroxy-2-methylpropanoate + CoA + H+  (cytosol)
   Genes: (REQ_RS08385 or WP_013415610.1) or (REQ_RS08385 or WP_013415610.1)

5. 3 hydroxyisobutyrate dehydrogenase, EC 1.1.1.31
   3-hydroxy-2-methylpropanoate + NAD+ -> 2-methyl-3-oxopropanoate + H+ + NADH  (cytosol)
   Genes: (REQ_RS08390 or WP_005514063.1 or REQ_RS06710 or REQ_RS00540 or WP_044990689.1 or WP_041673720.1) or (REQ_RS18805 or REQ_RS06945 or WP_005513589.1 or REQ_RS20890 or REQ_RS00605 or REQ_RS01865 or REQ_RS03575 or WP_013414645.1 or REQ_RS10025) or (WP_044990689.1 or WP_041673720.1 or REQ_RS06710 or REQ_RS00540 or WP_005514063.1 or REQ_RS08390)

6. methylmalonate-semialdehyde dehydrogenase, EC 1.2.1.27
   2-methyl-3-oxopropanoate + CoA + NAD+ -> CO2 + NADH + Propanoyl-CoA  (cytosol)
   Genes: REQ_RS00530 or REQ_RS08370

7. (S)-2-methylbutanoyl-CoA:oxygen 2,3-oxidoreductase, EC 1.3.8.1
   2 2-methylbutanoyl-CoA(4-) + O2 -> 2 2-methylcrotonoyl-CoA(4-) + 2 H2O  (cytosol)
   Genes: (REQ_RS20845 or REQ_RS01955) or (REQ_RS00450 or REQ_RS20605 or WP_005518857.1 or REQ_RS09710 or WP_005517601.1 or REQ_RS21750 or REQ_RS20310 or REQ_RS17925 or REQ_RS17425 or REQ_RS05255 or REQ_RS19990 or REQ_RS03420 or REQ_RS08375 or REQ_RS20885 or REQ_RS03410 or REQ_RS03175 or REQ_RS20515 or REQ_RS07540 or REQ_RS15955 or REQ_RS21380)

8. acyl-CoA dehydrogenase (Isobutiryl-CoA), EC 1.3.8.1
   2 isobutyryl-CoA(4-) + O2 -> 2 2-Methylprop-2-enoyl-CoA + 2 H2O  (cytosol)
   Genes: REQ_RS17425 or REQ_RS17925 or REQ_RS20310 or WP_005517601.1 or REQ_RS21750 or REQ_RS09710 or WP_005518857.1 or REQ_RS20605 or REQ_RS00450 or REQ_RS21380 or REQ_RS15955 or REQ_RS20515 or REQ_RS07540 or REQ_RS03175 or REQ_RS03410 or REQ_RS20885 or REQ_RS08375 or REQ_RS03420 or REQ_RS19990 or REQ_RS05255

9. 2-Methylpropanoyl-coa[c]:(acceptor) 2,3-oxidoreductase, EC 1.3.8.1, 1.3.8.7, 1.3.99.12
   FAD + isobutyryl-CoA(4-) <-> 2-Methylprop-2-enoyl-CoA + FADH2  (cytosol)
   Genes: REQ_RS08380 or REQ_RS15960

10. (2S)-alpha-Leucine 2,3-aminomutase
   L-leucine <-> (3R)-beta-Leucine  (cytosol)
   Genes: REQ_RS20120

11. dihydroxy-acid dehydratase (2,3-dihydroxy-3-methylbutanoate), EC 4.2.1.9
   (R)-2,3-Dihydroxy-3-methylbutanoate -> 3-methyl-2-oxobutanoate + H2O  (cytosol)
   Genes: 685727.3.3148.peg or 685727.3.4305.peg

12. 3-methyl-2-oxobutanoate synthase, EC 2.3.3.13, 4.1.3.12
   3-Carboxy-3-hydroxy-4-methylpentanoate + CoA + H+ <-> 3-methyl-2-oxobutanoate + Acetyl-CoA + H2O  (cytosol)
   Genes: 685727.3.4146.peg or 685727.3.429.peg

13. Valine:(S)-3-methyl-2-oxopentanoate aminotransferase
   3-methyl-2-oxopentanoate + L-valine <-> 3-methyl-2-oxobutanoate + L-isoleucine  (cytosol)
   Genes: WP_013416781.1

14. Valine Transaminase, EC 2.6.1.42, 2.6.1.6
   2-Oxoglutarate + L-valine <-> 3-methyl-2-oxobutanoate + L-glutamate  (cytosol)
   Genes: 685727.3.2835_18.peg or 685727.3.3971_18.peg

15. Valine-pyruvate aminotransferase, reversible, EC 2.6.1.66
   Pyruvate + L-valine <-> 3-methyl-2-oxobutanoate + L-alanine  (cytosol)
   Genes: 685727.3.784.peg

16. Isoleucine Transaminase, EC 2.6.1.42
   2-Oxoglutarate + L-isoleucine <-> 3-methyl-2-oxopentanoate + L-glutamate  (cytosol)
   Genes: 685727.3.2835_18.peg or 685727.3.3971_18.peg

17. Leucine Transaminase, EC 2.6.1.42, 2.6.1.6, 2.6.1.67
   2-Oxoglutarate + L-leucine <-> 4-methyl-2-oxopentanoate + L-glutamate  (cytosol)
   Genes: 685727.3.2835_18.peg or 685727.3.3971_18.peg

18. 2-oxoisovalerate dehydrogenase (acylating; 4-methyl-2-oxopentaoate), EC 1.2.1.25
   4-methyl-2-oxopentanoate + CoA + NAD+ <-> CO2 + Isovaleryl-CoA + NADH  (cytosol)

19. 3-Methylbutanoyl-CoA:(acceptor) 2,3-oxidoreductase, EC 1.3.8.4
   FAD + Isovaleryl-CoA <-> 3-methylbut-2-enoyl-CoA(4-) + FADH2  (cytosol)
   Genes: (REQ_RS17665 or REQ_RS22745 or REQ_RS17940) or (REQ_RS23255 or REQ_RS03305 or REQ_RS06390 or REQ_RS05040 or REQ_RS07725 or REQ_RS21445)

20. Methylcrotonyl-CoA carboxylase, EC 6.4.1.4
   3-methylbut-2-enoyl-CoA(4-) + ATP + Bicarbonate <-> trans-3-methylglutaconyl-CoA(5-) + ADP + H+ + phosphate  (cytosol)
   Genes: (REQ_RS17930 or REQ_RS17670) or (unknown gene and (REQ_RS17675 or REQ_RS17935))

21. (S)-3-Hydroxy-3-methylglutaryl-CoA hydro-lyase, EC 4.2.1.18
   Hydroxymethylglutaryl-CoA <-> trans-3-methylglutaconyl-CoA(5-) + H2O  (cytosol)
   Genes: REQ_RS17920 or REQ_RS17920

22. 2-methylpropanoyl-coa[c]:enzyme N6-(dihydrolipoyl)lysine, EC 2.3.1.168
   dihydrolipoamide + isobutyryl-CoA(4-) <-> S-(2-Methylpropanoyl)-dihydrolipoamide + CoA  (cytosol)
   Genes: REQ_RS13920

23. (2R,3S)-3-methylmalate:NAD+ oxidoreductase
   D-erythro-3-Methylmalate + NAD+ -> 2-Oxobutanoate + CO2 + NADH  (cytosol)
   Genes: 685727.3.2519.peg or 685727.3.3140.peg

24. (S)-2-Aceto-2-hydroxybutanoate pyruvate-lyase (carboxylating), EC 2.2.1.6
   2-Oxobutanoate + Hydroxy ethyl Thiamin diphosphate <-> (S)-2-Aceto-2-hydroxybutanoate + Thiamine diphosphate  (cytosol)
   Genes: 685727.3.3144_7.peg or 685727.3.3145_6.peg

25. (S)-2-Aceto-2-hydroxybutanoate isomerase, EC 1.1.1.86, 5.4.99.3
   (S)-2-Aceto-2-hydroxybutanoate <-> (R)-3-Hydroxy-3-methyl-2-oxopentanoate  (cytosol)
   Genes: (REQ_RS15420 or WP_005519013.1) or (REQ_RS15420 or WP_005519013.1)

26. (R)-2,3-Dihydroxy-3-methylpentanoate:NADP+ oxidoreductase, EC 1.1.1.86
   (R)-2,3-Dihydroxy-3-methylpentanoate + NADP+ <-> (R)-3-Hydroxy-3-methyl-2-oxopentanoate + H+ + NADPH  (cytosol)
   Genes: (REQ_RS15420 or WP_005519013.1) or (REQ_RS15420 or WP_005519013.1)

27. ketol-acid reductoisomerase (2-Acetolactate), EC 1.1.1.86
   (S)-2-Aceto-2-hydroxybutanoate + H+ + NADPH <-> (R)-2,3-Dihydroxy-3-methylpentanoate + NADP+  (cytosol)
   Genes: 685727.3.3143.peg

28. Dihydroxy-acid dehydratase (2,3-dihydroxy-3-methylpentanoate), EC 4.2.1.9
   (R)-2,3-Dihydroxy-3-methylpentanoate -> 3-methyl-2-oxopentanoate + H2O  (cytosol)
   Genes: 685727.3.3148.peg or 685727.3.4305.peg

29. pyruvatethiamin diphosphate acetaldehydetransferase, EC 2.2.1.6
   H+ + Pyruvate + Thiamine diphosphate -> CO2 + Hydroxy ethyl Thiamin diphosphate  (cytosol)
   Genes: ((WP_022596921.1 or REQ_RS15430) and (REQ_RS15425 or WP_005519012.1)) or REQ_RS14175 or (REQ_RS08270 and REQ_RS08275) or WP_013415033.1

30. 2-Acetolactate pyruvate-lyase (carboxylating), EC 2.2.1.6
   (S)-2-Acetolactate + Thiamine diphosphate <-> Hydroxy ethyl Thiamin diphosphate + Pyruvate  (cytosol)
   Genes: 685727.3.3144_7.peg or 685727.3.3145_6.peg

31. acetolactate synthase, EC 2.2.1.6
   H+ + 2 Pyruvate -> (S)-2-Acetolactate + CO2  (cytosol)
   Genes: WP_013415033.1

32. (S)-2-Acetolactate isomerase, EC 5.4.99.3, 1.1.1.86
   (S)-2-Acetolactate <-> 2-Oxo-3-hydroxyisovalerate  (cytosol)
   Genes: 685727.3.3143.peg

33. ketol-acid reductoisomerase (2,3-dihydroxy-3-methylbutanoate), EC 1.1.1.86
   (R)-2,3-Dihydroxy-3-methylbutanoate + NADP+ <-> 2-Oxo-3-hydroxyisovalerate + H+ + NADPH  (cytosol)
   Genes: 685727.3.3143.peg

34. ketol-acid reductoisomerase (2,3-dihydroxy-3-methylbutanoate), EC 1.1.1.86
   (R)-2,3-Dihydroxy-3-methylbutanoate + NADP+ <-> (S)-2-Acetolactate + H+ + NADPH  (cytosol)
   Genes: 685727.3.3143.peg

35. Lipoamide synthase, EC 1.2.4.1
   S-Acetyldihydrolipoamide + Thiamine diphosphate -> Hydroxy ethyl Thiamin diphosphate + lipoamide  (cytosol)
   Genes: REQ_RS14175 or (REQ_RS08275 and REQ_RS08270)

36. 3-isopropylmalate dehydrogenase (EC 1.1.1.85)
   3-Carboxy-2-hydroxy-4-methylpentanoate + NAD+ <-> 3-Carboxy-4-methyl-2-oxopentanoate + H+ + NADH  (cytosol)
   Genes: 685727.3.2519.peg or 685727.3.3140.peg

37. 2-Oxo-4-methyl-3-carboxypentanoate decarboxylation, EC 1.1.1.85
   3-Carboxy-4-methyl-2-oxopentanoate + H+ -> 4-methyl-2-oxopentanoate + CO2  (cytosol)

38. 3-isopropylmalate dehydratase, EC 4.2.1.33
   3-Carboxy-2-hydroxy-4-methylpentanoate <-> 2-Isopropylmaleate + H2O  (cytosol)
   Genes: 685727.3.3132_16.peg or 685727.3.3133_15.peg

39. 2-isopropylmalate hydratase, EC 4.2.1.33
   2-Isopropylmaleate + H2O <-> 3-Carboxy-3-hydroxy-4-methylpentanoate  (cytosol)
   Genes: 685727.3.3132_16.peg or 685727.3.3133_15.peg

40. 2-Methylacetyl-CoA thiolase, EC 2.3.1.16
   2-methylacetoacetyl-CoA(4-) + CoA -> Acetyl-CoA + Propanoyl-CoA  (cytosol)
   Genes: REQ_RS01860 or (REQ_RS06270 or REQ_RS03450 or REQ_RS20075 or REQ_RS21385 or REQ_RS10030 or REQ_RS08660 or REQ_RS10445 or REQ_RS20865 or REQ_RS03580 or REQ_RS07280 or REQ_RS03555)

41. Methylmalonyl Coenzyme A Decarboxylase, EC 4.1.1.9
   H+ + (S)-methylmalonyl-CoA(5-) -> CO2 + Propanoyl-CoA  (cytosol)
   Genes: WP_005515893.1

42. (2R,3S)-2-methylmalyl-CoA hydro-lyase (2-methylfumaryl-CoA-forming)
   L-erythro-3-Methylmalyl-CoA <-> H2O + H+ + Mesaconyl-CoA  (cytosol)
   Genes: WP_005516504.1 or REQ_RS00325 or REQ_RS22445 or REQ_RS07245 or WP_005517080.1 or REQ_RS10025 or WP_013415474.1 or WP_013414769.1 or WP_013414662.1 or REQ_RS05100 or WP_013415386.1 or WP_041673980.1 or WP_005515532.1 or WP_005515581.1 or WP_013415423.1 or WP_041674794.1 or REQ_RS02790 or REQ_RS15295 or WP_022598246.1 or REQ_RS03425 or REQ_RS21630 or WP_037086177.1 or WP_005517202.1 or REQ_RS21155 or WP_013415611.1 or WP_005515486.1 or REQ_RS16765 or WP_013416932.1 or REQ_RS07235 or WP_005516812.1 or REQ_RS06970 or WP_005515559.1 or REQ_RS22070 or REQ_RS05510 or WP_005514407.1 or WP_005514861.1 or REQ_RS05020 or REQ_RS01990 or REQ_RS15605 or REQ_RS07875 or WP_022597206.1 or WP_005514965.1 or REQ_RS07585 or REQ_RS03590 or WP_013417534.1

43. methylmalonate-semialdehyde dehydrogenase (malonic semialdehyde), EC 1.2.1.27
   CoA + 3-oxopropanoate + NAD+ -> Acetyl-CoA + CO2 + NADH  (cytosol)
   Genes: REQ_RS00530 or REQ_RS08370

44. 3-oxoacid CoA-transferase (Succinyl-CoA: acetoacetate), EC 2.8.3.5
   Acetoacetate + Succinyl-CoA -> Acetoacetyl-CoA + Succinate  (cytosol)
   Genes: (REQ_RS05195 or REQ_RS21645 or REQ_RS16445) or (REQ_RS16450 or REQ_RS05200 or REQ_RS21650)

45. L-Valine carboxy-lyase
   H+ + L-valine <-> CO2 + Isobutylamine  (cytosol)
   Genes: REQ_RS12925

Genes: REQ_RS15420, WP_005519013.1, REQ_RS13920, REQ_RS08380, REQ_RS15960, REQ_RS08385, WP_013415610.1, 685727.3.4146.peg, 685727.3.429.peg, 685727.3.3144_7.peg, 685727.3.3145_6.peg, WP_013415033.1, WP_022596921.1, REQ_RS15430, REQ_RS15425, WP_005519012.1, REQ_RS14175, REQ_RS08270, REQ_RS08275, REQ_RS20845, REQ_RS01955, REQ_RS00450, REQ_RS20605, WP_005518857.1, REQ_RS09710, WP_005517601.1, REQ_RS21750, REQ_RS20310, REQ_RS17925, REQ_RS17425, REQ_RS05255, REQ_RS19990, REQ_RS03420, REQ_RS08375, REQ_RS20885, REQ_RS03410, REQ_RS03175, REQ_RS20515, REQ_RS07540, REQ_RS15955, REQ_RS21380, REQ_RS17665, REQ_RS22745, REQ_RS17940, REQ_RS23255, REQ_RS03305, REQ_RS06390, REQ_RS05040, REQ_RS07725, REQ_RS21445, 685727.3.3143.peg, REQ_RS20120, 685727.3.3148.peg, 685727.3.4305.peg, REQ_RS08390, WP_005514063.1, REQ_RS06710, REQ_RS00540, WP_044990689.1, WP_041673720.1, REQ_RS18805, REQ_RS06945, WP_005513589.1, REQ_RS20890, REQ_RS00605, REQ_RS01865, REQ_RS03575, WP_013414645.1, REQ_RS10025, 685727.3.2835_18.peg, 685727.3.3971_18.peg, 685727.3.2519.peg, 685727.3.3140.peg, 685727.3.3132_16.peg, 685727.3.3133_15.peg, REQ_RS01860, REQ_RS06270, REQ_RS03450, REQ_RS20075, REQ_RS21385, REQ_RS10030, REQ_RS08660, REQ_RS10445, REQ_RS20865, REQ_RS03580, REQ_RS07280, REQ_RS03555, REQ_RS17930, REQ_RS17670, REQ_RS17675, REQ_RS17935, REQ_RS17920, WP_005515893.1, WP_005516504.1, REQ_RS00325, REQ_RS22445, REQ_RS07245, WP_005517080.1, WP_013415474.1, WP_013414769.1, WP_013414662.1, REQ_RS05100, WP_013415386.1, WP_041673980.1, WP_005515532.1, WP_005515581.1, WP_013415423.1, WP_041674794.1, REQ_RS02790, REQ_RS15295, WP_022598246.1, REQ_RS03425, REQ_RS21630, WP_037086177.1, WP_005517202.1, REQ_RS21155, WP_013415611.1, WP_005515486.1, REQ_RS16765, WP_013416932.1, REQ_RS07235, WP_005516812.1, REQ_RS06970, WP_005515559.1, REQ_RS22070, REQ_RS05510, WP_005514407.1, WP_005514861.1, REQ_RS05020, REQ_RS01990, REQ_RS15605, REQ_RS07875, WP_022597206.1, WP_005514965.1, REQ_RS07585, REQ_RS03590, WP_013417534.1, REQ_RS00530, REQ_RS08370, REQ_RS05195, REQ_RS21645, REQ_RS16445, REQ_RS16450, REQ_RS05200, REQ_RS21650, WP_013416781.1, REQ_RS12925, 685727.3.784.peg